Organism: Sulfurivirga caldicuralii. Proteins placed by automatic annotation (unreviewed entries).

Sub-pathway: adenosylcobalamin from cob(II)yrinate a,c-diamide
Step 2 of 7: corrinoid adenosyltransferase (EC 2.5.1.17). Genes: SAMN05443662_0381 (A0A1N6DS84)
  2 cob(II)alamin + reduced [electron-transfer flavoprotein] + 2 ATP = 2 adenosylcob(III)alamin + 2 triphosphate + oxidized [electron-transfer flavoprotein] + 3 H(+) [RHEA:28671]
  2 cob(II)yrinate a,c diamide + reduced [electron-transfer flavoprotein] + 2 ATP = 2 adenosylcob(III)yrinate a,c-diamide + 2 triphosphate + oxidized [electron-transfer flavoprotein] + 3 H(+) [RHEA:11528]

Pathway: adenosylcobalamin biosynthesis (cofactor biosynthesis) in Sulfurivirga caldicuralii.
